Riboflavin metabolism - Acidaminococcus intestini
KEGG pathway ain00740
Organism: Acidaminococcus intestini (Prokaryotes > Bacteria > other Bacillota > Acidaminococcus)
Derived from the reference map by orthology, which does not show that the pathway is active here.
Class: Metabolism > Metabolism of cofactors and vitamins

## Riboflavin biosynthesis, plants and bacteria, GTP => riboflavin/FMN/FAD (module M00125, partly present)
1. GTP => 2,5-Diamino-6-(5-phospho-D-ribosylamino)pyrimidin-4(3H)-one. GTP + 4 H2O <=> Formate + 2,5-Diamino-6-(5-phospho-D-ribosylamino)pyrimidin-4(3H)-one + 2 Orthophosphate (R00425, EC 3.5.4.25). Catalysed by 3,4-dihydroxy 2-butanone 4-phosphate synthase / GTP cyclohydrolase II: ribA (Acin_0360).
2. 2,5-Diamino-6-(5-phospho-D-ribosylamino)pyrimidin-4(3H)-one => 5-Amino-6-(5'-phosphoribosylamino)uracil. 2,5-Diamino-6-(5-phospho-D-ribosylamino)pyrimidin-4(3H)-one + H2O <=> 5-Amino-6-(5'-phosphoribosylamino)uracil + Ammonia (R03459, EC 3.5.4.26). Catalysed by diaminohydroxyphosphoribosylaminopyrimidine deaminase / 5-amino-6-(5-phosphoribosylamino)uracil reductase: ribD (Acin_0358).
3. 5-Amino-6-(5'-phosphoribosylamino)uracil => 5-Amino-6-(5'-phospho-D-ribitylamino)uracil. 5-Amino-6-(5'-phospho-D-ribitylamino)uracil + NADP+ <=> 5-Amino-6-(5'-phosphoribosylamino)uracil + NADPH + H+ (R03458, EC 1.1.1.193). Catalysed by diaminohydroxyphosphoribosylaminopyrimidine deaminase / 5-amino-6-(5-phosphoribosylamino)uracil reductase: ribD.
4. 5-Amino-6-(5'-phospho-D-ribitylamino)uracil => 5-Amino-6-(1-D-ribitylamino)uracil. Reaction R07280. No gene is listed for this step.
5. New starting compound: D-Ribulose 5-phosphate => L-3,4-Dihydroxybutan-2-one 4-phosphate. D-Ribulose 5-phosphate <=> L-3,4-Dihydroxybutan-2-one 4-phosphate + Formate (R07281, EC 4.1.99.12). Catalysed by 3,4-dihydroxy 2-butanone 4-phosphate synthase / GTP cyclohydrolase II: ribA.
6. 5-Amino-6-(1-D-ribitylamino)uracil + L-3,4-Dihydroxybutan-2-one 4-phosphate => 6,7-Dimethyl-8-(D-ribityl)lumazine. 5-Amino-6-(1-D-ribitylamino)uracil + L-3,4-Dihydroxybutan-2-one 4-phosphate <=> 6,7-Dimethyl-8-(D-ribityl)lumazine + 2 H2O + Orthophosphate (R04457, EC 2.5.1.78). Catalysed by 6,7-dimethyl-8-ribityllumazine synthase: ribH (Acin_0361).
7. 6,7-Dimethyl-8-(D-ribityl)lumazine => Riboflavin. 2 6,7-Dimethyl-8-(D-ribityl)lumazine <=> Riboflavin + 5-Amino-6-(1-D-ribitylamino)uracil (R00066, EC 2.5.1.9). Catalysed by riboflavin synthase: ribE (Acin_0359).
8. Riboflavin => FMN. ATP + Riboflavin <=> ADP + FMN (R00549, EC 2.7.1.26). Catalysed by riboflavin kinase / FMN adenylyltransferase: ribF (Acin_1584).
9. FMN => FAD. ATP + FMN <=> Diphosphate + FAD (R00161, EC 2.7.7.2). Catalysed by riboflavin kinase / FMN adenylyltransferase: ribF.

## Further reactions
  Dimethylallyl diphosphate => Dimethylallyl phosphate. Dimethylallyl diphosphate + H2O <=> Dimethylallyl phosphate + Orthophosphate (R12896, EC 3.6.1.-). Catalysed by ADP-ribose diphosphatase: Acin_1112.
  Prenol => Dimethylallyl phosphate. Prenol + ATP <=> Dimethylallyl phosphate + ADP (R12897, EC 2.7.1.-). Catalysed by hydroxyethylthiazole kinase: thiM (Acin_0392).
